MapMan bin: Chromatin organisation > post-translational histone modification > histone acetylation > NuA4 histone acetyltransferase complex > module shared with NuA4/SWR1 complexes > recruitment factor component SWC4
Species: Spirodela polyrhiza
Database: MapMan bin assignment (MapMan store resource 545)
Identifier: 12.3.2.1.5.3
Parent bin: Chromatin organisation > post-translational histone modification > histone acetylation > NuA4 histone acetyltransferase complex > module shared with NuA4/SWR1 complexes

Genes assigned to this bin (1):
- spipo2g0040800
